Organism: Boechera stricta
Source: PlantRegMap
Method: promoter motif matches that lie in conserved elements or pass the FunTFBS conservation filter

Targets with a functional binding site (FunTFBS) (4):
Bostr.24399s0007, Bostr.26833s0465, Bostr.2902s0268, Bostr.5325s0109

Targets with a motif in a conserved element (64):
Bostr.22252s0176, Bostr.15697s0070, Bostr.3148s0125, Bostr.6864s0183, Bostr.20903s0084, Bostr.0556s0007, Bostr.13129s0121, Bostr.28625s0192, Bostr.15774s0081, Bostr.15697s0442, Bostr.29827s0261, Bostr.20903s0085, Bostr.28625s0323, Bostr.28625s0187, Bostr.28625s0217, Bostr.6864s0121, Bostr.13129s0375, Bostr.25993s0200, Bostr.26833s0424, Bostr.19424s0300, Bostr.0597s0179, Bostr.30275s0101, Bostr.12302s0039, Bostr.28625s0073, Bostr.13671s0161,
Bostr.19424s0824, Bostr.26833s0483, Bostr.19424s0494, Bostr.10273s0178, Bostr.8111s0001, Bostr.25219s0138, Bostr.8705s0006, Bostr.2902s0078, Bostr.7867s0351, Bostr.10273s0231, Bostr.3288s0024, Bostr.25219s0544, Bostr.13158s0290, Bostr.22252s0175, Bostr.25219s0545, Bostr.20129s0218, Bostr.18351s0169, Bostr.10199s0093, Bostr.25463s0194, Bostr.28625s0153, Bostr.7128s0511, Bostr.0556s0401, Bostr.5022s0153, Bostr.28625s0216, Bostr.0556s0457,
Bostr.2902s0077, Bostr.30275s0392, Bostr.26833s0891, Bostr.2128s0166, Bostr.0568s0025, Bostr.6864s0222, Bostr.15697s0117, Bostr.26527s0315, Bostr.2902s0126, Bostr.18351s0277, Bostr.28243s0055, Bostr.19424s0823, Bostr.10273s0245, Bostr.18351s0340

Regulon: Bostr.26833s0442 targets
